A KEGG organism pathway
Organism: Paenibacillus woosongensis (Prokaryotes > Bacteria > Bacilli > Paenibacillus)
Genes are placed on KEGG's reference pathway by orthology. The organism may not use every step.

## Reaction sequence 1
(1) Acetyl-[acyl-carrier protein] + Malonyl-[acyl-carrier protein] => Acetoacetyl-[acp]. Acetyl-[acyl-carrier protein] + Malonyl-[acyl-carrier protein] <=> Acetoacetyl-[acp] + CO2 + Acyl-carrier protein (R04355, EC 2.3.1.179). Catalysed by 3-oxoacyl-[acyl-carrier-protein] synthase II: fabF (QNH46_02190), fabF (QNH46_10640).
(2) Acetoacetyl-[acp] <=> (3R)-3-Hydroxybutanoyl-[acyl-carrier protein]. (3R)-3-Hydroxybutanoyl-[acyl-carrier protein] + NADP+ <=> Acetoacetyl-[acp] + NADPH + H+ (R04533, EC 1.1.1.100). Catalysed by 3-oxoacyl-[acyl-carrier protein] reductase: QNH46_23815, QNH46_05865, QNH46_09130, QNH46_09225, fabG (QNH46_10630), fabG (QNH46_11150), QNH46_12470, QNH46_19820, QNH46_23025, QNH46_23395.
(3) (3R)-3-Hydroxybutanoyl-[acyl-carrier protein] <=> But-2-enoyl-[acyl-carrier protein]. (3R)-3-Hydroxybutanoyl-[acyl-carrier protein] <=> But-2-enoyl-[acyl-carrier protein] + H2O (R04428, EC 4.2.1.59). Catalysed by 3-hydroxyacyl-[acyl-carrier-protein] dehydratase: fabZ (QNH46_22315).
(4) But-2-enoyl-[acyl-carrier protein] <=> Butyryl-[acp]. Butyryl-[acp] + NAD+ <=> But-2-enoyl-[acyl-carrier protein] + NADH + H+ (R04429, EC 1.3.1.9). Catalysed by enoyl-[acyl-carrier protein] reductase I: fabI (QNH46_04130). Alternatively: Butyryl-[acp] + NADP+ <=> But-2-enoyl-[acyl-carrier protein] + NADPH + H+ (R04430, EC 1.3.1.10). Catalysed by enoyl-[acyl-carrier protein] reductase I: fabI.
(5) Butyryl-[acp] + Malonyl-[acyl-carrier protein] => 3-Oxohexanoyl-[acp]. Butyryl-[acp] + Malonyl-[acyl-carrier protein] <=> 3-Oxohexanoyl-[acp] + CO2 + Acyl-carrier protein (R04952, EC 2.3.1.179). Catalysed by 3-oxoacyl-[acyl-carrier-protein] synthase II: fabF.
(6) 3-Oxohexanoyl-[acp] <=> (3R)-3-Hydroxyhexanoyl-[acyl-carrier protein]. (3R)-3-Hydroxyhexanoyl-[acyl-carrier protein] + NADP+ <=> 3-Oxohexanoyl-[acp] + NADPH + H+ (R04953, EC 1.1.1.100). Catalysed by 3-oxoacyl-[acyl-carrier protein] reductase: QNH46_23815, QNH46_05865, QNH46_09130, QNH46_09225, fabG, QNH46_12470, QNH46_19820, QNH46_23025, QNH46_23395.
(7) (3R)-3-Hydroxyhexanoyl-[acyl-carrier protein] <=> trans-Hex-2-enoyl-[acp]. (3R)-3-Hydroxyhexanoyl-[acyl-carrier protein] <=> trans-Hex-2-enoyl-[acp] + H2O (R04954, EC 4.2.1.59). Catalysed by 3-hydroxyacyl-[acyl-carrier-protein] dehydratase: fabZ.
(8) trans-Hex-2-enoyl-[acp] <=> Hexanoyl-[acp]. Hexanoyl-[acp] + NAD+ <=> trans-Hex-2-enoyl-[acp] + NADH + H+ (R04955, EC 1.3.1.9). Catalysed by enoyl-[acyl-carrier protein] reductase I: fabI. Alternatively: Hexanoyl-[acp] + NADP+ <=> trans-Hex-2-enoyl-[acp] + NADPH + H+ (R04956, EC 1.3.1.10). Catalysed by enoyl-[acyl-carrier protein] reductase I: fabI.
(9) Hexanoyl-[acp] + Malonyl-[acyl-carrier protein] => 3-Oxooctanoyl-[acp]. Hexanoyl-[acp] + Malonyl-[acyl-carrier protein] <=> 3-Oxooctanoyl-[acp] + CO2 + Acyl-carrier protein (R04957, EC 2.3.1.179). Catalysed by 3-oxoacyl-[acyl-carrier-protein] synthase II: fabF.
(10) 3-Oxooctanoyl-[acp] <=> (3R)-3-Hydroxyoctanoyl-[acyl-carrier protein]. (3R)-3-Hydroxyoctanoyl-[acyl-carrier protein] + NADP+ <=> 3-Oxooctanoyl-[acp] + NADPH + H+ (R04536, EC 1.1.1.100). Catalysed by 3-oxoacyl-[acyl-carrier protein] reductase: QNH46_23815, QNH46_05865, QNH46_09130, QNH46_09225, fabG, QNH46_12470, QNH46_19820, QNH46_23025, QNH46_23395.
(11) (3R)-3-Hydroxyoctanoyl-[acyl-carrier protein] <=> trans-Oct-2-enoyl-[acp]. (3R)-3-Hydroxyoctanoyl-[acyl-carrier protein] <=> trans-Oct-2-enoyl-[acp] + H2O (R04537, EC 4.2.1.59). Catalysed by 3-hydroxyacyl-[acyl-carrier-protein] dehydratase: fabZ.
(12) trans-Oct-2-enoyl-[acp] <=> Octanoyl-[acp]. Octanoyl-[acp] + NAD+ <=> trans-Oct-2-enoyl-[acp] + NADH + H+ (R04958, EC 1.3.1.9). Catalysed by enoyl-[acyl-carrier protein] reductase I: fabI. Alternatively: Octanoyl-[acp] + NADP+ <=> trans-Oct-2-enoyl-[acp] + NADPH + H+ (R04959, EC 1.3.1.10). Catalysed by enoyl-[acyl-carrier protein] reductase I: fabI.
(13) Octanoyl-[acp] + Malonyl-[acyl-carrier protein] => 3-Oxodecanoyl-[acp]. Octanoyl-[acp] + Malonyl-[acyl-carrier protein] <=> 3-Oxodecanoyl-[acp] + CO2 + Acyl-carrier protein (R04960, EC 2.3.1.179). Catalysed by 3-oxoacyl-[acyl-carrier-protein] synthase II: fabF.
(14) 3-Oxodecanoyl-[acp] <=> (3R)-3-Hydroxydecanoyl-[acyl-carrier protein]. (3R)-3-Hydroxydecanoyl-[acyl-carrier protein] + NADP+ <=> 3-Oxodecanoyl-[acp] + NADPH (R04534, EC 1.1.1.100). Catalysed by 3-oxoacyl-[acyl-carrier protein] reductase: QNH46_23815, QNH46_05865, QNH46_09130, QNH46_09225, fabG, QNH46_12470, QNH46_19820, QNH46_23025, QNH46_23395.
(15) (3R)-3-Hydroxydecanoyl-[acyl-carrier protein] <=> trans-Dec-2-enoyl-[acp]. (3R)-3-Hydroxydecanoyl-[acyl-carrier protein] <=> trans-Dec-2-enoyl-[acp] + H2O (R04535, EC 4.2.1.59). Catalysed by 3-hydroxyacyl-[acyl-carrier-protein] dehydratase: fabZ.
(16) trans-Dec-2-enoyl-[acp] <=> Decanoyl-[acp]. Decanoyl-[acp] + NAD+ <=> trans-Dec-2-enoyl-[acp] + NADH + H+ (R04961, EC 1.3.1.9). Catalysed by enoyl-[acyl-carrier protein] reductase I: fabI. Alternatively: Decanoyl-[acp] + NADP+ <=> trans-Dec-2-enoyl-[acp] + NADPH + H+ (R04962, EC 1.3.1.10). Catalysed by enoyl-[acyl-carrier protein] reductase I: fabI.
(17) Decanoyl-[acp] + Malonyl-[acyl-carrier protein] => 3-Oxododecanoyl-[acp]. Decanoyl-[acp] + Malonyl-[acyl-carrier protein] <=> 3-Oxododecanoyl-[acp] + CO2 + Acyl-carrier protein (R04963, EC 2.3.1.179). Catalysed by 3-oxoacyl-[acyl-carrier-protein] synthase II: fabF.
(18) 3-Oxododecanoyl-[acp] <=> (3R)-3-Hydroxydodecanoyl-[acyl-carrier protein]. (3R)-3-Hydroxydodecanoyl-[acyl-carrier protein] + NADP+ <=> 3-Oxododecanoyl-[acp] + NADPH + H+ (R04964, EC 1.1.1.100). Catalysed by 3-oxoacyl-[acyl-carrier protein] reductase: QNH46_23815, QNH46_05865, QNH46_09130, QNH46_09225, fabG, QNH46_12470, QNH46_19820, QNH46_23025, QNH46_23395.
(19) (3R)-3-Hydroxydodecanoyl-[acyl-carrier protein] <=> trans-Dodec-2-enoyl-[acp]. (3R)-3-Hydroxydodecanoyl-[acyl-carrier protein] <=> trans-Dodec-2-enoyl-[acp] + H2O (R04965, EC 4.2.1.59). Catalysed by 3-hydroxyacyl-[acyl-carrier-protein] dehydratase: fabZ.
(20) trans-Dodec-2-enoyl-[acp] <=> Dodecanoyl-[acyl-carrier protein]. Dodecanoyl-[acyl-carrier protein] + NAD+ <=> trans-Dodec-2-enoyl-[acp] + NADH + H+ (R04724, EC 1.3.1.9). Catalysed by enoyl-[acyl-carrier protein] reductase I: fabI. Alternatively: Dodecanoyl-[acyl-carrier protein] + NADP+ <=> trans-Dodec-2-enoyl-[acp] + NADPH + H+ (R04725, EC 1.3.1.10). Catalysed by enoyl-[acyl-carrier protein] reductase I: fabI.
(21) Dodecanoyl-[acyl-carrier protein] + Malonyl-[acyl-carrier protein] => 3-Oxotetradecanoyl-[acp]. Dodecanoyl-[acyl-carrier protein] + Malonyl-[acyl-carrier protein] <=> 3-Oxotetradecanoyl-[acp] + CO2 + Acyl-carrier protein (R04726, EC 2.3.1.179). Catalysed by 3-oxoacyl-[acyl-carrier-protein] synthase II: fabF.
(22) 3-Oxotetradecanoyl-[acp] <=> (3R)-3-Hydroxytetradecanoyl-[acyl-carrier protein]. (3R)-3-Hydroxytetradecanoyl-[acyl-carrier protein] + NADP+ <=> 3-Oxotetradecanoyl-[acp] + NADPH + H+ (R04566, EC 1.1.1.100). Catalysed by 3-oxoacyl-[acyl-carrier protein] reductase: QNH46_23815, QNH46_05865, QNH46_09130, QNH46_09225, fabG, QNH46_12470, QNH46_19820, QNH46_23025, QNH46_23395.
(23) (3R)-3-Hydroxytetradecanoyl-[acyl-carrier protein] <=> trans-Tetradec-2-enoyl-[acp]. (3R)-3-Hydroxytetradecanoyl-[acyl-carrier protein] <=> trans-Tetradec-2-enoyl-[acp] + H2O (R04568, EC 4.2.1.59). Catalysed by 3-hydroxyacyl-[acyl-carrier-protein] dehydratase: fabZ.
(24) trans-Tetradec-2-enoyl-[acp] <=> Tetradecanoyl-[acp]. Tetradecanoyl-[acp] + NAD+ <=> trans-Tetradec-2-enoyl-[acp] + NADH + H+ (R04966, EC 1.3.1.9). Catalysed by enoyl-[acyl-carrier protein] reductase I: fabI. Alternatively: Tetradecanoyl-[acp] + NADP+ <=> trans-Tetradec-2-enoyl-[acp] + NADPH + H+ (R04967, EC 1.3.1.10). Catalysed by enoyl-[acyl-carrier protein] reductase I: fabI.
(25) Tetradecanoyl-[acp] + Malonyl-[acyl-carrier protein] => 3-Oxohexadecanoyl-[acp]. Tetradecanoyl-[acp] + Malonyl-[acyl-carrier protein] <=> 3-Oxohexadecanoyl-[acp] + CO2 + Acyl-carrier protein (R04968, EC 2.3.1.179). Catalysed by 3-oxoacyl-[acyl-carrier-protein] synthase II: fabF.
(26) 3-Oxohexadecanoyl-[acp] <=> (3R)-3-Hydroxypalmitoyl-[acyl-carrier protein]. (3R)-3-Hydroxypalmitoyl-[acyl-carrier protein] + NADP+ <=> 3-Oxohexadecanoyl-[acp] + NADPH + H+ (R04543, EC 1.1.1.100). Catalysed by 3-oxoacyl-[acyl-carrier protein] reductase: QNH46_23815, QNH46_05865, QNH46_09130, QNH46_09225, fabG, QNH46_12470, QNH46_19820, QNH46_23025, QNH46_23395.
(27) (3R)-3-Hydroxypalmitoyl-[acyl-carrier protein] <=> trans-Hexadec-2-enoyl-[acp]. (3R)-3-Hydroxypalmitoyl-[acyl-carrier protein] <=> trans-Hexadec-2-enoyl-[acp] + H2O (R04544, EC 4.2.1.59). Catalysed by 3-hydroxyacyl-[acyl-carrier-protein] dehydratase: fabZ.
(28) trans-Hexadec-2-enoyl-[acp] <=> Hexadecanoyl-[acp]. Hexadecanoyl-[acp] + NAD+ <=> trans-Hexadec-2-enoyl-[acp] + NADH + H+ (R04969, EC 1.3.1.9). Catalysed by enoyl-[acyl-carrier protein] reductase I: fabI. Alternatively: Hexadecanoyl-[acp] + NADP+ <=> trans-Hexadec-2-enoyl-[acp] + NADPH + H+ (R04970, EC 1.3.1.10). Catalysed by enoyl-[acyl-carrier protein] reductase I: fabI.

## Reaction sequence 2 (genes listed for only part of it)
(1) Acetyl-CoA <=> Malonyl-CoA. ATP + Acetyl-CoA + HCO3- <=> ADP + Orthophosphate + Malonyl-CoA (R00742, EC 6.4.1.2). Catalysed by acetyl-CoA carboxylase, biotin carboxylase subunit: accC (QNH46_15000); acetyl-CoA carboxylase carboxyl transferase subunit alpha: QNH46_08845; acetyl-CoA carboxylase carboxyl transferase subunit beta: accD (QNH46_08840); acetyl-CoA carboxylase biotin carboxyl carrier protein: accB (QNH46_15005).
(2) Malonyl-CoA => Malonyl-[acyl-carrier protein]. Malonyl-CoA + Acyl-carrier protein <=> CoA + Malonyl-[acyl-carrier protein] (R01626, EC 2.3.1.39). Catalysed by [acyl-carrier-protein] S-malonyltransferase: fabD (QNH46_02420), fabD (QNH46_10625).
(3) From the substrate of step 1: Acetyl-CoA => Acetyl-[acyl-carrier protein]. Reaction R01624. No gene is listed for this step.
(4) Acetyl-[acyl-carrier protein] + Malonyl-[acyl-carrier protein] => Acetoacetyl-[acp]. Reaction R04355 (fabF), as in step 1 of reaction sequence 1.
Alternative to steps 3-4: Acetyl-CoA + Malonyl-[acyl-carrier protein] => Acetoacetyl-[acp]. Acetyl-CoA + Malonyl-[acyl-carrier protein] <=> Acetoacetyl-[acp] + CoA + CO2 (R10707, EC 2.3.1.180). Catalysed by 3-oxoacyl-[acyl-carrier-protein] synthase III: QNH46_04480, QNH46_10620.

## Further reactions
Hexadecanoic acid => Palmitoyl-CoA. ATP + Hexadecanoic acid + CoA <=> AMP + Palmitoyl-CoA + Diphosphate (R01280, EC 6.2.1.3). Catalysed by long-chain-fatty-acid---CoA ligase: QNH46_09110, QNH46_11850.
Acyl-[acyl-carrier protein] + Malonyl-[acyl-carrier protein] => 3-Oxoacyl-[acyl-carrier protein]. Acyl-[acyl-carrier protein] + Malonyl-[acyl-carrier protein] <=> 3-Oxoacyl-[acyl-carrier protein] + CO2 + Acyl-carrier protein (R02768, EC 2.3.1.179). Catalysed by 3-oxoacyl-[acyl-carrier-protein] synthase II: fabF.
3-Oxoacyl-[acyl-carrier protein] <=> (3R)-3-Hydroxyacyl-[acyl-carrier protein]. (3R)-3-Hydroxyacyl-[acyl-carrier protein] + NADP+ <=> 3-Oxoacyl-[acyl-carrier protein] + NADPH + H+ (R02767, EC 1.1.1.100). Catalysed by 3-oxoacyl-[acyl-carrier protein] reductase: QNH46_23815, QNH46_05865, QNH46_09130, QNH46_09225, fabG, QNH46_12470, QNH46_19820, QNH46_23025, QNH46_23395.
(3R)-3-Hydroxyacyl-[acyl-carrier protein] <=> trans-2,3-Dehydroacyl-[acyl-carrier protein]. (3R)-3-Hydroxyacyl-[acyl-carrier protein] <=> trans-2,3-Dehydroacyl-[acyl-carrier protein] + H2O (R10208, EC 4.2.1.59). Catalysed by 3-hydroxyacyl-[acyl-carrier-protein] dehydratase: fabZ.
trans-2,3-Dehydroacyl-[acyl-carrier protein] <=> Acyl-[acyl-carrier protein]. Acyl-[acyl-carrier protein] + NAD+ <=> trans-2,3-Dehydroacyl-[acyl-carrier protein] + NADH + H+ (R01403, EC 1.3.1.9). Catalysed by enoyl-[acyl-carrier protein] reductase I: fabI.
trans-2,3-Dehydroacyl-[acyl-carrier protein] <=> Acyl-[acyl-carrier protein]. Acyl-[acyl-carrier protein] + NADP+ <=> trans-2,3-Dehydroacyl-[acyl-carrier protein] + NADPH + H+ (R01404, EC 1.3.1.10). Catalysed by enoyl-[acyl-carrier protein] reductase I: fabI.
Hexadecanoyl-[acp] + Malonyl-[acyl-carrier protein] => 3-Oxostearoyl-[acp]. Hexadecanoyl-[acp] + Malonyl-[acyl-carrier protein] <=> 3-Oxostearoyl-[acp] + Acyl-carrier protein + CO2 (R07762, EC 2.3.1.179). Catalysed by 3-oxoacyl-[acyl-carrier-protein] synthase II: fabF.
3-Oxostearoyl-[acp] <=> (3R)-3-Hydroxyoctadecanoyl-[acyl-carrier protein]. 3-Oxostearoyl-[acp] + NADPH + H+ <=> (3R)-3-Hydroxyoctadecanoyl-[acyl-carrier protein] + NADP+ (R07763, EC 1.1.1.100). Catalysed by 3-oxoacyl-[acyl-carrier protein] reductase: QNH46_23815, QNH46_05865, QNH46_09130, QNH46_09225, fabG, QNH46_12470, QNH46_19820, QNH46_23025, QNH46_23395.
(3R)-3-Hydroxyoctadecanoyl-[acyl-carrier protein] <=> (2E)-Octadecenoyl-[acp]. (3R)-3-Hydroxyoctadecanoyl-[acyl-carrier protein] <=> (2E)-Octadecenoyl-[acp] + H2O (R07764, EC 2.3.1.-, 4.2.1.-). Catalysed by 3-hydroxyacyl-[acyl-carrier-protein] dehydratase: fabZ.
(2E)-Octadecenoyl-[acp] <=> Octadecanoyl-[acyl-carrier protein]. (2E)-Octadecenoyl-[acp] + NADH + H+ <=> Octadecanoyl-[acyl-carrier protein] + NAD+ (R07765, EC 1.3.1.9). Catalysed by enoyl-[acyl-carrier protein] reductase I: fabI.
Long-chain fatty acid => Long-chain acyl-CoA. ATP + Long-chain fatty acid + CoA <=> AMP + Diphosphate + Long-chain acyl-CoA (R00390, EC 6.2.1.3). Catalysed by long-chain-fatty-acid---CoA ligase: QNH46_09110, QNH46_11850.

## Other genes on the map
QNH46_01710: phosphopantetheine-binding protein [K02078]
QNH46_09075: acyl carrier protein [K02078]
QNH46_09145: phosphopantetheine-binding protein [K02078]
QNH46_09155: acyl carrier protein [K02078]
acpP (QNH46_10635): acyl carrier protein [K02078]

This pathway is Fatty acid biosynthesis - Paenibacillus woosongensis.
KEGG pathway pwn00061
Class: Metabolism > Lipid metabolism

## Modules complete in this genome
beta-Oxidation, acyl-CoA synthesis (M00086)
Fatty acid biosynthesis, initiation (M00082)
Fatty acid biosynthesis, elongation (M00083)
